Protein modification > phosphorylation > protein serine/threonine phosphatase superfamily > PPP Fe-Zn-dependent phosphatase families > PP1-class phosphatase
Lactuca sativa, MapMan bin assignment (PLAZA 5.0)

Identifier: 18.4.25.1.1
Parent bin: Protein modification > phosphorylation > protein serine/threonine phosphatase superfamily > PPP Fe-Zn-dependent phosphatase families

Genes assigned to this bin (10):
- Lsat_1_v5_gn_0_320
- Lsat_1_v5_gn_2_107900
- Lsat_1_v5_gn_2_117360
- Lsat_1_v5_gn_3_11541
- Lsat_1_v5_gn_5_147300
- Lsat_1_v5_gn_5_169781
- Lsat_1_v5_gn_6_84920
- Lsat_1_v5_gn_8_2800
- Lsat_1_v5_gn_9_24201
- Lsat_1_v5_gn_9_63420
